Sec pathway in Mycoplasma mycoides sub capri GM12

Genome GCF_000023685.1 (Mycoplasmota); 5 of 9 orthologous groups present.

- SecA, Preprotein translocase subunit SecA (COG0653): MMCAP2_RS00495 (WP_020862492.1, 944 aa)
- SecY, Preprotein translocase subunit SecY (COG0201): MMCAP2_RS03220 (WP_020862900.1, 482 aa)
- Srp, Signal recognition particle GTPase Srp/Ffh (COG0541): MMCAP2_RS01785 (WP_020862694.1, 447 aa)
- FtsY, Signal recognition particle GTPase FtsY (COG0552): MMCAP2_RS02130 (WP_020862743.1, 409 aa)
- YidC, Membrane protein insertase Oxa1/YidC/SpoIIIJ (COG0706): MMCAP2_RS04500 (WP_020863081.1, 396 aa)
Not found in this genome: SecB (COG1952), SecE (COG0690), SecG (COG1314), Oxa1 (COG1422)
